EMBL GEMs Nocardiopsis xinjiangensis YIM 90004: Methylglyoxal Metabolism
Organism: Nocardiopsis xinjiangensis YIM 90004
5 reactions and 11 genes.
The model file names no subsystems; reactions are grouped by the subsystem or pathway that their identifiers have in BiGG, VMH, KEGG or MetaCyc, so a group may be only a fragment of its pathway.

1. Methylglyoxal synthase, EC 4.2.3.3
   Dihydroxyacetone phosphate -> Methylglyoxal + Phosphate  (cytosol)
   Genes: WP_017608628.1 (can also be spontaneous)

2. Aldose reductase (methylglyoxal), EC 1.1.1.-
   H+ + Methylglyoxal + NADPH -> Acetol + NADP+  (cytosol)
   Genes: WP_017608610.1 or WP_017608752.1 or WP_017609162.1 or WP_017609178.1 or WP_017609754.1

3. D-Lactaldehyde:NAD+ 1-oxidoreductase, EC 1.1.1.79
   H+ + Methylglyoxal + NADH -> D-Lactaldehyde + NAD+  (cytosol)
   Genes: WP_017607553.1

4. Lactoylglutathione lyase, EC 4.4.1.5
   Reduced glutathione + Methylglyoxal -> (R)-S-Lactoylglutathione  (cytosol)
   Genes: WP_026126535.1

5. Hydroxyacylglutathione hydrolase, EC 3.1.2.6
   H2O + (R)-S-Lactoylglutathione -> Reduced glutathione + H+ + D-Lactate  (cytosol)
   Genes: WP_017608909.1 or WP_017609779.1 or WP_026127055.1